Organism: Dioscorea rotundata
Source: DrotundataCyc enzyme list, placed on PMN pathways by enzyme name (computationally predicted pathway/genome database)

Reaction steps:
1. campesterol => campest-4-en-3β-ol (EC 5.3.3.1)
   no enzyme is linked to this step in the database
2. campest-4-en-3β-ol + NAD+ => campest-4-en-3-one + NADH + H+ (EC 1.1.1.357)
   no enzyme is linked to this step in the database
3. H+ + campest-4-en-3-one + dioxygen + NADPH => (22α)-hydroxy-campest-4-en-3-one + H2O + NADP+ (EC 1.14.13)
   enzyme: campest-4-en-3-one hydroxylase, encoded by DRNTG_32552, DRNTG_33897, DRNTG_33899, DRNTG_13721, DRNTG_16937, DRNTG_16943, DRNTG_20379, DRNTG_20380, DRNTG_20381, DRNTG_29234, DRNTG_07410, DRNTG_07412
4. H+ + campesterol + dioxygen + NADPH => (22α)-hydroxy-campesterol + H2O + NADP+ (EC 1.14.13)
   enzyme: campesterol,NADPH:oxygen oxidoreductase, encoded by DRNTG_32552, DRNTG_33897, DRNTG_33899, DRNTG_13721, DRNTG_16937, DRNTG_16943, DRNTG_20379, DRNTG_20380, DRNTG_20381, DRNTG_29234, DRNTG_07410, DRNTG_07412
5. (22α)-hydroxy-campesterol + an oxidized electron carrier => (22α)-hydroxy-campest-4-en-3-one + a reduced two electron carrier (EC 1.1.99)
   no enzyme is linked to this step in the database
6. H+ + (22α)-hydroxy-campest-4-en-3-one + NADPH => (22S,24R)-22-hydroxy-5α-ergostan-3-one + NADP+ (EC 1.3.1)
   no enzyme is linked to this step in the database
   follows step 3
7. H+ + campest-4-en-3-one + NADPH => (5α)-campestan-3-one + NADP+ (EC 1.3.1)
   no enzyme is linked to this step in the database
   follows step 2
8. H+ + (5α)-campestan-3-one + dioxygen + NADPH => (22S,24R)-22-hydroxy-5α-ergostan-3-one + H2O + NADP+ (EC 1.14.13)
   no enzyme is linked to this step in the database
9. (22S,24R)-22-hydroxy-5α-ergostan-3-one + a reduced two electron carrier => 6-deoxocathasterone + an oxidized electron carrier (EC 1.1)
   no enzyme is linked to this step in the database
   follows step 6
10. (5α)-campestan-3-one + a reduced two electron carrier => campestanol + an oxidized electron carrier (EC 1.1)
   no enzyme is linked to this step in the database
   follows step 7
11. H+ + campestanol + dioxygen + NADPH => 6-deoxocathasterone + H2O + NADP+ (EC 1.14.13)
   enzyme: campestanol hydroxylase, encoded by DRNTG_32552, DRNTG_33897, DRNTG_33899, DRNTG_13721, DRNTG_16937, DRNTG_16943, DRNTG_20379, DRNTG_20380, DRNTG_20381, DRNTG_29234, DRNTG_07410, DRNTG_07412
12. 6-deoxocathasterone + dioxygen + a reduced two electron carrier => 6-deoxoteasterone + H2O + an oxidized electron carrier (EC 1.14.99)
   enzyme: 6-deoxocathasterone hydroxylase, encoded by DRNTG_11640
   follows step 9
13. 6-deoxoteasterone + an oxidized electron carrier => 3-dehydro-6-deoxoteasterone + a reduced two electron carrier (EC 1.1)
   no enzyme is linked to this step in the database
14. (22S,24R)-22-hydroxy-5α-ergostan-3-one + dioxygen + NADPH + H+ => 3-dehydro-6-deoxoteasterone + NADP+ + H2O (EC 1.14.13.112)
   enzyme: (22S)-22-hydroxy-5alpha-campestan-3-one C-23 hydroxylase, encoded by DRNTG_32549, DRNTG_19786
   follows step 6
15. H+ + (22α)-hydroxy-campest-4-en-3-one + NADPH + dioxygen => (22R,23R)-22,23-dihydroxy-campest-4-en-3-one + NADP+ + H2O (EC 1.14.13)
   enzyme: (22S)-22-hydroxy-campest-4-en-3-one C-23 hydroxylase, encoded by DRNTG_32549, DRNTG_19786
   follows step 5
16. H+ + (22α)-hydroxy-campesterol + NADPH + dioxygen => (22R,23R)-22,23-dihydroxycampesterol + NADP+ + H2O (EC 1.14.13)
   enzyme: (22S)-22-hydroxy-campesterol C-23 hydroxylase, encoded by DRNTG_32549, DRNTG_19786
   follows step 4
17. (22R,23R)-22,23-dihydroxycampesterol + an oxidized electron carrier => (22R,23R)-22,23-dihydroxy-campest-4-en-3-one + a reduced two electron carrier (EC 1.1.99)
   no enzyme is linked to this step in the database
18. (22R,23R)-22,23-dihydroxy-campest-4-en-3-one + a reduced two electron carrier => 3-dehydro-6-deoxoteasterone + an oxidized electron carrier (EC 1.1)
   no enzyme is linked to this step in the database
   follows step 15
19. 3-dehydro-6-deoxoteasterone + a reduced two electron carrier => 6-deoxotyphasterol + an oxidized electron carrier (EC 1.1)
   no enzyme is linked to this step in the database
   follows step 14, 13
20. a reduced two electron carrier + (22S,24R)-22-hydroxy-5α-ergostan-3-one => 3-epi-6-deoxocathasterone + an oxidized electron carrier (EC 1.1.99)
   no enzyme is linked to this step in the database
   follows step 6
21. H+ + 3-epi-6-deoxocathasterone + NADPH + dioxygen => 6-deoxotyphasterol + NADP+ + H2O (EC 1.14.13)
   enzyme: 3-epi-6-deoxocathasterone C-23 hydroxylase, encoded by DRNTG_32549, DRNTG_19786

Genes (15): DRNTG_32552, DRNTG_33897, DRNTG_33899, DRNTG_13721, DRNTG_16937, DRNTG_16943, DRNTG_20379, DRNTG_20380, DRNTG_20381, DRNTG_29234, DRNTG_07410, DRNTG_07412, DRNTG_11640, DRNTG_32549, DRNTG_19786

The pathway described above is: brassinosteroid biosynthesis II

Identifier: PWY-2582
Synonyms: brassinosteroid biosynthesis - C-22 oxidation branch
Pathway class: Brassinosteroid Biosynthesis
Part of: superpathway of C28 brassinosteroid biosynthesis
Linked pathways: 6-deoxotyphasterol -> brassinosteroid biosynthesis I
Evidence in the reference record: experimental
References: PMID 10377996, 12376657, 17138693

Summary (from the reference record of this pathway):
Brassinosteroids are steroidal hormones that regulate the growth and development of plants. Brassinosteroids are C27, C28 and C29 steroids depending on their C-24 alkyl substituents. More than 50 free, naturally occurring brassinosteroids have been identified in plants, of which brassinolide (BL) is the most biologically active C28, and together with its C28 congeners, is distributed widely in the plant kingdom [PMID 15012241]. The biosynthesis pathway of brassinolide was initially elucidated using cultured Catharanthus roseus cells. Extensive metabolic studies suggested parallel-branched brassinolide pathways, namely the early and late C-6 oxidation pathways [PMID 14502988]. It has been proposed that the late C-6 oxidation pathway plays a predominant role in the light, whereas the early C-6 oxidation pathway is dominant in the dark (see brassinosteroid biosynthesis I) [PMID 10982435]. Recent studies suggest that there is a crosstalk between these parallel pathways, implying that they are not totally autonomous. The operation of an early C-22 oxidation branch of the brassinosteroid biosynthetic pathway has also been demonstrated [PMID 12376657]. The existence of this alternative biosynthesis branch has been postulated from the study of the Arabidopsis thaliana sax1 and det2 mutants. This novel bypass pathway is composed of C22-hydroxylated compounds. The sax1 phenotype could be rescued by application of synthetic 22α-hydroxy-campest-4-en-3-one and 22α-hydroxy-5α-campestan-3-one. These compounds have since been detected in planta [PMID 12376657, 11489171]. This C22α-hydroxy pathway seems to be active in the dark as, under those conditions, its compounds can also phenotypically restore dwf4 and det2 [PMID 10377996]. The Arabidopsis DWF4 which encodes a CYP90B1 monooxygenase was subsequently cloned. In vitro kinetic analysis showed that the Km value for campesterol was 9 times lower than that for campestanol, and that the catalytic efficiency (Kcat/Km) for campesterol was 325 times higher than that for campestanol [PMID 16460510]. In Arabidopsis seedlings, the concentration of campesterol was found to be 58 times higher than that of campestanol. Taken together it suggests that campesterol is the major substrate of CYP90B1 and that the C-22 hydroxylation branch is the main route of brassinosteroid biosynthesis in plants (at least in Arabidopsis) [PMID 16460510]. Additional shortcuts by C-23 hydroxylation have also been detected recently [PMID 17138693].
